Organism: Methanoculleus bourgensis, genome GCF_900036045.1 (Euryarchaeota); 1 of 18 orthologous groups of one pathway present.

- VirB11, Type IV secretion system ATPase VirB11/Archaellum biosynthesis ATPase ArlI/FlaI (COG0630): MAB1_RS00825 (WP_062266337.1, 547 aa), MAB1_RS01335 (WP_062261359.1, 808 aa), MAB1_RS09635 (WP_062264751.1, 617 aa)
Not found in this genome: VirB1 (COG6031), VirB2 (COG3838), VirB3 (COG3702), VirB4 (COG3451), VirB5 (COG6032), VirB6 (COG3704), VirB7 (COG6033), VirB8 (COG3736), VirB9 (COG3504), VirB10 (COG2948), VirD2 (COG3843), VirD4 (COG3505), VirJ (COG3946), TraF (COG4959), TrbD (COG5268), TrbF (COG3701), TrbL (COG3846)

Pathway or system: Type IV secretion system.
